Coenzyme A biosynthesis in Amycolatopsis thailandensis

Class: Cofactor biosynthesis. Proteins placed by automatic annotation (unreviewed entries).

Sub-pathway: CoA from (R)-pantothenate
Step 1 of 5: pantothenate kinase (EC 2.7.1.33). Genes: coaX (CFP71_37125, A0A229RI25), coaA (CFP71_25120, A0A229RY36)
  (R)-pantothenate + ATP = (R)-4'-phosphopantothenate + ADP + H(+) [RHEA:16373]
Step 3 of 5: phosphopantothenoylcysteine decarboxylase (EC 4.1.1.36); phosphopantothenate--cysteine ligase (CTP) (EC 6.3.2.5). Genes: coaBC (CFP71_12000, A0A229SCP1)
  N-[(R)-4-phosphopantothenoyl]-L-cysteine + H(+) = (R)-4'-phosphopantetheine + CO2 [RHEA:16793]
  (R)-4'-phosphopantothenate + L-cysteine + CTP = N-[(R)-4-phosphopantothenoyl]-L-cysteine + CMP + diphosphate + H(+) [RHEA:19397]
Step 4 of 5: pantetheine-phosphate adenylyltransferase (EC 2.7.7.3). Genes: coaD (CFP71_06355, A0A229SFR4)
  (R)-4'-phosphopantetheine + ATP + H(+) = 3'-dephospho-CoA + diphosphate [RHEA:19801]
Step 5 of 5: dephospho-CoA kinase (EC 2.7.1.24). Genes: coaE (CFP71_09470, A0A229SE03)
  3'-dephospho-CoA + ATP = ADP + CoA + H(+) [RHEA:18245]
